# Nucleotide excision repair - Chromobacterium paludis
KEGG pathway chrm03420
Organism: Chromobacterium paludis (Prokaryotes > Bacteria > Betaproteobacteria > Chromobacterium)
The steps and any description are KEGG's general ones. This genome's genes are matched to them by orthology.
Class: Genetic Information Processing > Replication and repair

Nucleotide excision repair (NER) is a mechanism to recognize and repair bulky DNA damage caused by compounds, environmental carcinogens, and exposure to UV-light. In humans hereditary defects in the NER pathway are linked to at least three diseases: xeroderma pigmentosum (XP), Cockayne syndrome (CS), and trichothiodystrophy (TTD). The repair of damaged DNA involves at least 30 polypeptides within two different sub-pathways of NER known as transcription-coupled repair (TCR-NER) and global genome repair (GGR-NER). TCR refers to the expedited repair of lesions located in the actively transcribed strand of genes by RNA polymerase II (RNAP II). In GGR-NER the first step of damage recognition involves XPC-hHR23B complex together with XPE complex (in prokaryotes, uvrAB complex). The following steps of GGR-NER and TCR-NER are similar.

Genes
* FYK34_01350: transcription-repair coupling factor [K03723; EC 5.6.2.4]
* uvrA (FYK34_04625): excinuclease ABC subunit UvrA [K03701]
* uvrB (FYK34_10065): excinuclease ABC subunit UvrB [K03702]
* uvrC (FYK34_01955): excinuclease ABC subunit UvrC [K03703]
* FYK34_17375: AAA family ATPase [K03657; EC 5.6.2.4]
* polA (FYK34_15070): DNA polymerase I [K02335; EC 2.7.7.7]
* ligA (FYK34_14200): NAD-dependent DNA ligase LigA [K01972; EC 6.5.1.2]
